UDP-N-acetyl-alpha-D-glucosamine biosynthesis in Gracilibacillus orientalis

Class: Nucleotide-sugar biosynthesis. Proteins placed by automatic annotation (unreviewed entries).

Sub-pathway: UDP-N-acetyl-alpha-D-glucosamine from N-acetyl-alpha-D-glucosamine 1-phosphate
Step 1 of 1: UDP-N-acetylglucosamine diphosphorylase (EC 2.7.7.23); glucosamine-1-phosphate N-acetyltransferase (EC 2.3.1.157). Genes: glmU (SAMN04487943_12311, A0A1I4RCY8)
  N-acetyl-alpha-D-glucosamine 1-phosphate + UTP + H(+) = UDP-N-acetyl-alpha-D-glucosamine + diphosphate [RHEA:13509]
  alpha-D-glucosamine 1-phosphate + acetyl-CoA = N-acetyl-alpha-D-glucosamine 1-phosphate + CoA + H(+) [RHEA:13725]
